MapMan bin: DNA damage response > nucleotide excision repair (NER) > transcription-coupled nucleotide excision repair (TC-NER) > deubiquitinase (UBP12-13)
Species: Cucumis sativus
Database: MapMan bin assignment (MapMan store resource 536)
Identifier: 14.6.2.3
Parent bin: DNA damage response > nucleotide excision repair (NER) > transcription-coupled nucleotide excision repair (TC-NER)

Genes assigned to this bin (2):
- csav3_4g023260
- csav3_3g038420
